Organism: Pisum sativum
Source: MapMan bin assignment (PLAZA 5.0)

Genes assigned to this bin (1):
- Psat2g051160

MapMan bin: Vesicle trafficking > ER export trafficking > vesicle tethering > TRAPP-I tethering complex > component TRAPPC4/TRS23
Identifier: 22.1.3.1.4
Parent bin: Vesicle trafficking > ER export trafficking > vesicle tethering > TRAPP-I tethering complex
